Organism: Marchantia polymorpha
Source: MapMan bin assignment (MapMan store resource 538)

Genes assigned to this bin (1):
- mapoly0146s0012

MapMan bin: Photosynthesis > photophosphorylation > chlororespiration > NADH dehydrogenase-like (NDH) complex > assembly and maintenance > assembly factor (CRR42)
Identifier: 1.1.8.1.6.9
Parent bin: Photosynthesis > photophosphorylation > chlororespiration > NADH dehydrogenase-like (NDH) complex > assembly and maintenance
